Citric Acid Cycle in Alkalilimnicola ehrlichii MLHE 1
Subsystem of EMBL GEMs Alkalilimnicola ehrlichii MLHE 1, a genome-scale metabolic model of Alkalilimnicola ehrlichii MLHE 1. It holds 10 reactions and 15 genes.
The model file names no subsystems; reactions are grouped by the subsystem or pathway that their identifiers have in BiGG, VMH, KEGG or MetaCyc, so a group may be only a fragment of its pathway.

1. Oxoglutarate dehydrogenase (dihydrolipoamide S-succinyltransferase) (AKGDb), EC 2.3.1.61
   Coenzyme A + S Succinyldihydrolipoamide -> Succinyl-CoA + Dihydrolipoamide  (cytosol)
   Genes: WP_011630341.1

2. Succinyl-CoA synthetase (ADP-forming) (SUCOAS), EC 6.2.1.5
   ATP + Coenzyme A + Succinate <-> ADP + Phosphate + Succinyl-CoA  (cytosol)
   Genes: WP_011630280.1 and WP_011630281.1

3. Fumarase (FUM), EC 4.2.1.2
   Fumarate + H2O <-> L-Malate  (cytosol)
   Genes: WP_011629103.1 or WP_011630145.1

4. Malate dehydrogenase (MDH), EC 1.1.1.37
   L-Malate + Nicotinamide adenine dinucleotide <-> H+ + Nicotinamide adenine dinucleotide - reduced + Oxaloacetate  (cytosol)
   Genes: WP_011628236.1 or WP_083761831.1

5. Citrate synthase (CS), EC 2.3.3.3
   Acetyl-CoA + H2O + Oxaloacetate -> Citrate + Coenzyme A + H+  (cytosol)
   Genes: WP_011630485.1

6. Aconitase (ACONT), EC 4.2.1.3
   Citrate <-> Isocitrate  (cytosol)
   Genes: WP_011629197.1 or WP_011629198.1

7. Aconitase (half-reaction B, Isocitrate hydro-lyase) (ACONTb), EC 4.2.1.3
   Cis-Aconitate + H2O <-> Isocitrate  (cytosol)
   Genes: WP_011629197.1 or WP_011629198.1

8. Isocitrate dehydrogenase (NADP) (ICDHyr), EC 1.1.1.42
   Isocitrate + Nicotinamide adenine dinucleotide phosphate <-> 2-Oxoglutarate + CO2 + Nicotinamide adenine dinucleotide phosphate - reduced  (cytosol)
   Genes: WP_011628013.1 or WP_011628867.1

9. 2-Oxogluterate dehydrogenase (AKGDH), EC 2.3.1.61
   2-Oxoglutarate + Coenzyme A + Nicotinamide adenine dinucleotide -> CO2 + Nicotinamide adenine dinucleotide - reduced + Succinyl-CoA  (cytosol)
   Genes: (WP_011628022.1 and WP_011630341.1 and WP_011630342.1) or (WP_011630340.1 and WP_011630341.1 and WP_011630342.1)

10. Aconitase (half-reaction A, Citrate hydro-lyase) (ACONTa), EC 4.2.1.3
   Citrate <-> Cis-Aconitate + H2O  (cytosol)
   Genes: WP_011629197.1 or WP_011629198.1